EMBL GEMs Campylobacter hepaticus HV10: Fatty Acid Metabolism
Organism: Campylobacter hepaticus HV10
3 reactions.
The model file names no subsystems; reactions are grouped by the subsystem or pathway that their identifiers have in BiGG, VMH, KEGG or MetaCyc, so a group may be only a fragment of its pathway.

- ATP + 9 CoA + 7 FAD + 8 H2O + 8 NAD+ + Octadecenoate (n-C18:1) → 9 Acetyl-CoA + AMP + 7 FADH2 + 8 H+ + 8 NADH + Diphosphate in the cytosol. FAO10, no gene assigned.
- ATP + 8 CoA + 6 FAD + 7 H2O + Hexadecenoate (n-C16:1) + 7 NAD+ → 8 Acetyl-CoA + AMP + 6 FADH2 + 7 H+ + 7 NADH + Diphosphate in the cytosol. FAO11, no gene assigned.
- ATP + 9 CoA + 8 FAD + 8 H2O + 8 NAD+ + Octadecanoate (n-C18:0) → 9 Acetyl-CoA + AMP + 8 FADH2 + 8 H+ + 8 NADH + Diphosphate in the cytosol. Fatty acid oxidation (octadecanoate), no gene assigned.